# Porphyrin metabolism - Vibrio fluvialis
KEGG pathway vfl00860
Organism: Vibrio fluvialis (Prokaryotes > Bacteria > other Gammaproteobacteria > Vibrio)
Genes are placed on KEGG's reference pathway by orthology. The organism may not use every step.
Only part of this genome's gene assignments is listed here.
Class: Metabolism > Metabolism of cofactors and vitamins

Heme biosynthesis, plants and bacteria, glutamate => heme (module M00121, complete in this genome)
1. L-Glutamate => L-Glutamyl-tRNA(Glu). tRNA(Glu) + L-Glutamate + ATP <=> L-Glutamyl-tRNA(Glu) + Diphosphate + AMP (R05578, EC 6.1.1.17). Catalysed by glutamyl-tRNA synthetase: AL536_09335.
2. L-Glutamyl-tRNA(Glu) => (S)-4-Amino-5-oxopentanoate. L-Glutamyl-tRNA(Glu) + NADPH + H+ <=> (S)-4-Amino-5-oxopentanoate + tRNA(Glu) + NADP+ (R04109, EC 1.2.1.70). Catalysed by glutamyl-tRNA reductase: AL536_09590.
3. (S)-4-Amino-5-oxopentanoate => 5-Aminolevulinate. 5-Aminolevulinate <=> (S)-4-Amino-5-oxopentanoate (R02272, EC 5.4.3.8). Catalysed by glutamate-1-semialdehyde 2,1-aminomutase: hemL (AL536_08395).
4. 5-Aminolevulinate => Porphobilinogen. 2 5-Aminolevulinate <=> Porphobilinogen + 2 H2O (R00036, EC 4.2.1.24). Catalysed by porphobilinogen synthase: AL536_01540, AL536_20690.
5. Porphobilinogen => Hydroxymethylbilane. 4 Porphobilinogen + H2O <=> Hydroxymethylbilane + 4 Ammonia (R00084, EC 2.5.1.61). Catalysed by hydroxymethylbilane synthase: AL536_20750.
6. Hydroxymethylbilane => Uroporphyrinogen III. Hydroxymethylbilane <=> Uroporphyrinogen III + H2O (R03165, EC 4.2.1.75). Catalysed by uroporphyrinogen-III synthase: AL536_20745.
7. Uroporphyrinogen III => Coproporphyrinogen III. Uroporphyrinogen III <=> Coproporphyrinogen III + 4 CO2 (R03197, EC 4.1.1.37). Catalysed by uroporphyrinogen decarboxylase: AL536_19215.
8. Coproporphyrinogen III => Protoporphyrinogen IX. Coproporphyrinogen III + Oxygen <=> Protoporphyrinogen IX + 2 CO2 + 2 H2O (R03220, EC 1.3.3.3). Catalysed by coproporphyrinogen III oxidase: AL536_20060. Alternatively: Coproporphyrinogen III + 2 S-Adenosyl-L-methionine <=> Protoporphyrinogen IX + 2 CO2 + 2 L-Methionine + 2 5'-Deoxyadenosine (R06895, EC 1.3.98.3). Catalysed by oxygen-independent coproporphyrinogen III oxidase: hemN (AL536_20730).
9. Protoporphyrinogen IX => Protoporphyrin. Protoporphyrinogen IX + 3 Quinone <=> Protoporphyrin + 3 Hydroquinone (R09489, EC 1.3.5.3). Catalysed by menaquinone-dependent protoporphyrinogen oxidase: AL536_20415.
10. Protoporphyrin => Heme. Protoporphyrin + Fe2+ <=> Heme + 2 H+ (R00310, EC 4.98.1.1). Catalysed by protoporphyrin/coproporphyrin ferrochelatase: AL536_16245.

Cobalamin biosynthesis, cobyrinate a,c-diamide => cobalamin (module M00122, complete in this genome)
1. Cob(II)yrinate a,c diamide => Adenosyl cobyrinate a,c diamide. 2 ATP + 2 Cob(II)yrinate a,c diamide + [Reduced NADPH---hemoprotein reductase] <=> 2 Triphosphate + 2 Adenosyl cobyrinate a,c diamide + [Oxidized NADPH---hemoprotein reductase] (R12184, EC 2.5.1.17). Catalysed by cob(I)alamin adenosyltransferase: cobO (AL536_15925).
2. Adenosyl cobyrinate a,c diamide => Adenosyl cobyrinate hexaamide. Adenosyl cobyrinate a,c diamide + 4 L-Glutamine + 4 ATP + 4 H2O <=> Adenosyl cobyrinate hexaamide + 4 L-Glutamate + 4 Orthophosphate + 4 ADP (R05225, EC 6.3.5.10). Catalysed by adenosylcobyric acid synthase: AL536_02765.
3. Adenosyl cobyrinate hexaamide => Adenosyl cobinamide. ATP + Adenosyl cobyrinate hexaamide + (R)-1-Aminopropan-2-ol <=> ADP + Orthophosphate + Adenosyl cobinamide (R07302, EC 6.3.1.10). Catalysed by adenosylcobinamide-phosphate synthase: AL536_17755.
4. Adenosyl cobinamide => Adenosyl cobinamide phosphate. Adenosyl cobinamide + ATP <=> Adenosyl cobinamide phosphate + ADP (R05221, EC 2.7.1.156). Catalysed by adenosylcobinamide kinase / adenosylcobinamide-phosphate guanylyltransferase: AL536_14295. Alternatively: Adenosyl cobinamide + GTP <=> Adenosyl cobinamide phosphate + GDP (R06558, EC 2.7.1.156). Catalysed by adenosylcobinamide kinase / adenosylcobinamide-phosphate guanylyltransferase: AL536_14295.
Alternative to steps 3-4: Adenosyl cobyrinate hexaamide => Adenosyl cobinamide phosphate. Adenosyl cobyrinate hexaamide + D-1-Aminopropan-2-ol O-phosphate + ATP <=> Adenosyl cobinamide phosphate + ADP + Orthophosphate (R06529, EC 6.3.1.10). Catalysed by adenosylcobinamide-phosphate synthase: AL536_17755.
5. Adenosyl cobinamide phosphate => Adenosine-GDP-cobinamide. Adenosyl cobinamide phosphate + GTP <=> Adenosine-GDP-cobinamide + Diphosphate (R05222, EC 2.7.7.62). Catalysed by adenosylcobinamide kinase / adenosylcobinamide-phosphate guanylyltransferase: AL536_14295.
6. New starting compound: Dimethylbenzimidazole => N1-(5-Phospho-alpha-D-ribosyl)-5,6-dimethylbenzimidazole. Nicotinate D-ribonucleotide + Dimethylbenzimidazole <=> Nicotinate + N1-(5-Phospho-alpha-D-ribosyl)-5,6-dimethylbenzimidazole + H+ (R04148, EC 2.4.2.21). Catalysed by nicotinate-nucleotide--dimethylbenzimidazole phosphoribosyltransferase: cobT (AL536_14305).
7. N1-(5-Phospho-alpha-D-ribosyl)-5,6-dimethylbenzimidazole => alpha-Ribazole. N1-(5-Phospho-alpha-D-ribosyl)-5,6-dimethylbenzimidazole + H2O <=> alpha-Ribazole + Orthophosphate (R04594, EC 3.1.3.73). Catalysed by alpha-ribazole phosphatase: AL536_14290.
8. Adenosine-GDP-cobinamide + alpha-Ribazole => Cobamide coenzyme. Cobamide coenzyme + GMP <=> Adenosine-GDP-cobinamide + alpha-Ribazole (R05223, EC 2.7.8.26). Catalysed by adenosylcobinamide-GDP ribazoletransferase: AL536_14300.

Siroheme biosynthesis, glutamyl-tRNA => siroheme (module M00846, partly present)
1. L-Glutamyl-tRNA(Glu) => (S)-4-Amino-5-oxopentanoate. Reaction R04109 (AL536_09590), as in step 2 of module M00121.
2. (S)-4-Amino-5-oxopentanoate => 5-Aminolevulinate. Reaction R02272 (hemL), as in step 3 of module M00121.
3. 5-Aminolevulinate => Porphobilinogen. Reaction R00036 (AL536_01540, AL536_20690), as in step 4 of module M00121.
4. Porphobilinogen => Hydroxymethylbilane. Reaction R00084 (AL536_20750), as in step 5 of module M00121.
5. Hydroxymethylbilane => Uroporphyrinogen III. Reaction R03165 (AL536_20745), as in step 6 of module M00121.
6. Uroporphyrinogen III => Precorrin 2. 2 S-Adenosyl-L-methionine + Uroporphyrinogen III <=> 2 S-Adenosyl-L-homocysteine + Precorrin 2 (R03194, EC 2.1.1.107). Catalysed by uroporphyrin-III C-methyltransferase: cobA (AL536_02340), cobA (AL536_11845), cobA (AL536_22165); uroporphyrin-III C-methyltransferase: AL536_20740.
7. Precorrin 2 => Sirohydrochlorin. Precorrin 2 + NAD+ <=> Sirohydrochlorin + NADH + H+ (R03947, EC 1.3.1.76). Catalysed by precorrin-2 dehydrogenase: AL536_13950.
8. Sirohydrochlorin => Siroheme. Reaction R02864.

Further reactions
Coproporphyrin III => Fe-coproporphyrin III. Fe-coproporphyrin III + 2 H+ <=> Coproporphyrin III + Fe2+ (R11329, EC 4.99.1.9). Catalysed by protoporphyrin/coproporphyrin ferrochelatase: AL536_16245.
Cob(I)yrinate a,c diamide => Adenosyl cobyrinate a,c diamide. Cob(I)yrinate a,c diamide + ATP <=> Adenosyl cobyrinate a,c diamide + Triphosphate (R05220, EC 2.5.1.17). Catalysed by cob(I)alamin adenosyltransferase: cobO.
Uroporphyrinogen I => Coproporphyrinogen I. Uroporphyrinogen I <=> Coproporphyrinogen I + 4 CO2 (R04972, EC 4.1.1.37). Catalysed by uroporphyrinogen decarboxylase: AL536_19215.
Fe2+ => Fe3+. Oxygen + 4 Fe2+ + 4 H+ <=> 4 Fe3+ + 2 H2O (R00078, EC 1.16.3.1). Catalysed by bacterioferritin: bfr (AL536_19005).
Heme => Heme O. Heme + H2O + trans,trans-Farnesyl diphosphate <=> Heme O + Diphosphate (R07411, EC 2.5.1.141). Catalysed by heme o synthase: AL536_00580, AL536_07465.
Heme O => Heme A. Heme O + H2O + 2 Acceptor <=> Heme A + 2 Reduced acceptor (R07412, EC 1.17.99.9). Catalysed by heme a synthase: AL536_00575.
Heme => Biliverdin-IX-delta + Fe2+. Heme + 3 Reduced acceptor + 3 Oxygen <=> Biliverdin-IX-delta + CO + Fe2+ + 3 Acceptor + 3 H2O (R11816, EC 1.14.99.58). Catalysed by heme oxygenase (biliverdin-IX-beta and delta-forming): hutZ (AL536_01280).
Heme => Biliverdin-IX-beta + Fe2+. Heme + 3 Reduced acceptor + 3 Oxygen <=> Biliverdin-IX-beta + CO + Fe2+ + 3 Acceptor + 3 H2O (R11817, EC 1.14.99.58). Catalysed by heme oxygenase (biliverdin-IX-beta and delta-forming): hutZ.
Cob(I)alamin => Cobamide coenzyme. ATP + Cob(I)alamin <=> Triphosphate + Cobamide coenzyme (R01492, EC 2.5.1.17). Catalysed by cob(I)alamin adenosyltransferase: cobO.
Cobinamide => Adenosyl cobinamide. ATP + Cobinamide <=> Triphosphate + Adenosyl cobinamide (R07268, EC 2.5.1.17). Catalysed by cob(I)alamin adenosyltransferase: cobO.

Modules complete in this genome
Heme biosynthesis, plants and bacteria, glutamate => heme (M00121)
Cobalamin biosynthesis, cobyrinate a,c-diamide => cobalamin (M00122)
